Regulon: C.cajan_26806 targets
Species: Cajanus cajan
Database: PlantRegMap
Method: promoter scan with the factor's binding motif, no further support

Genes with the motif in their promoter (735):
C.cajan_12337, C.cajan_20342, C.cajan_26133, C.cajan_31545, C.cajan_28896, C.cajan_20235, C.cajan_07363, C.cajan_15908, C.cajan_08999, C.cajan_20315, C.cajan_38312, C.cajan_16414, C.cajan_15697, C.cajan_06697, C.cajan_45688, C.cajan_44743, C.cajan_45883, C.cajan_28731, C.cajan_11044, C.cajan_06022, C.cajan_05371, C.cajan_18816, C.cajan_20494, C.cajan_12990, C.cajan_29611,
C.cajan_32783, C.cajan_48386, C.cajan_31342, C.cajan_22005, C.cajan_21679, C.cajan_23994, C.cajan_29538, C.cajan_36034, C.cajan_08932, C.cajan_03710, C.cajan_31333, C.cajan_05330, C.cajan_04601, C.cajan_20822, C.cajan_01727, C.cajan_09840, C.cajan_05512, C.cajan_18814, C.cajan_30984, C.cajan_30726, C.cajan_20116, C.cajan_34126, C.cajan_12532, C.cajan_32940, C.cajan_16946,
C.cajan_36098, C.cajan_06780, C.cajan_31791, C.cajan_11160, C.cajan_39893, C.cajan_17778, C.cajan_15673, C.cajan_23359, C.cajan_19746, C.cajan_04501, C.cajan_48539, C.cajan_26953, C.cajan_38186, C.cajan_25651, C.cajan_26893, C.cajan_30008, C.cajan_33482, C.cajan_08448, C.cajan_43653, C.cajan_45002, C.cajan_12062, C.cajan_28449, C.cajan_11785, C.cajan_11911, C.cajan_04637,
C.cajan_16740, C.cajan_19159, C.cajan_00442, C.cajan_16940, C.cajan_45960, C.cajan_15866, C.cajan_32947, C.cajan_47733, C.cajan_15038, C.cajan_14505, C.cajan_34724, C.cajan_13705, C.cajan_34606, C.cajan_36254, C.cajan_35665, C.cajan_09590, C.cajan_31020, C.cajan_14728, C.cajan_15699, C.cajan_03161, C.cajan_45636, C.cajan_06349, C.cajan_21123, C.cajan_30806, C.cajan_16044,
C.cajan_48444, C.cajan_18787, C.cajan_31651, C.cajan_31398, C.cajan_39557, C.cajan_01022, C.cajan_12198, C.cajan_47847, C.cajan_42570, C.cajan_15143, C.cajan_47257, C.cajan_37015, C.cajan_45487, C.cajan_43978, C.cajan_41682, C.cajan_09974, C.cajan_01991, C.cajan_20515, C.cajan_24017, C.cajan_23506, C.cajan_11188, C.cajan_36341, C.cajan_26839, C.cajan_27937, C.cajan_23799,
C.cajan_23509, C.cajan_17838, C.cajan_41755, C.cajan_16163, C.cajan_01303, C.cajan_36127, C.cajan_27380, C.cajan_46285, C.cajan_26457, C.cajan_44366, C.cajan_33659, C.cajan_48651, C.cajan_03239, C.cajan_46025, C.cajan_47876, C.cajan_07099, C.cajan_30568, C.cajan_43012, C.cajan_05271, C.cajan_47146, C.cajan_42401, C.cajan_40101, C.cajan_12137, C.cajan_22148, C.cajan_46370,
C.cajan_30706, C.cajan_12325, C.cajan_30437, C.cajan_12641, C.cajan_11145, C.cajan_34627, C.cajan_19418, C.cajan_28773, C.cajan_42693, C.cajan_46446, C.cajan_01456, C.cajan_36289, C.cajan_06092, C.cajan_03035, C.cajan_17213, C.cajan_35676, C.cajan_17093, C.cajan_03649, C.cajan_01472, C.cajan_30922, C.cajan_20189, C.cajan_24147, C.cajan_38887, C.cajan_09635, C.cajan_34904,
C.cajan_13101, C.cajan_41520, C.cajan_22347, C.cajan_09182, C.cajan_14156, C.cajan_45187, C.cajan_07378, C.cajan_28730, C.cajan_07687, C.cajan_07336, C.cajan_07328, C.cajan_19499, C.cajan_15213, C.cajan_47133, C.cajan_11983, C.cajan_01153, C.cajan_40113, C.cajan_30623, C.cajan_13661, C.cajan_05105, C.cajan_02950, C.cajan_36244, C.cajan_13246, C.cajan_32626, C.cajan_46293,
C.cajan_06562, C.cajan_44037, C.cajan_03178, C.cajan_44290, C.cajan_25539, C.cajan_16949, C.cajan_19068, C.cajan_44815, C.cajan_26255, C.cajan_39368, C.cajan_25257, C.cajan_11992, C.cajan_42063, C.cajan_31659, C.cajan_47074, C.cajan_29074, C.cajan_28139, C.cajan_14281, C.cajan_41794, C.cajan_09205, C.cajan_20188, C.cajan_20443, C.cajan_30548, C.cajan_36172, C.cajan_18748,
C.cajan_35054, C.cajan_37149, C.cajan_00880, C.cajan_46477, C.cajan_07891, C.cajan_19275, C.cajan_12888, C.cajan_16635, C.cajan_04737, C.cajan_44761, C.cajan_11938, C.cajan_35910, C.cajan_18190, C.cajan_26857, C.cajan_21393, C.cajan_16061, C.cajan_06142, C.cajan_33301, C.cajan_25645, C.cajan_38043, C.cajan_08901, C.cajan_35363, C.cajan_15799, C.cajan_08926, C.cajan_04524,
C.cajan_02330, C.cajan_06928, C.cajan_24791, C.cajan_37689, C.cajan_43390, C.cajan_04351, C.cajan_33783, C.cajan_40051, C.cajan_02452, C.cajan_11703, C.cajan_15956, C.cajan_18253, C.cajan_23809, C.cajan_47514, C.cajan_48236, C.cajan_03394, C.cajan_42571, C.cajan_03533, C.cajan_07839, C.cajan_46663, C.cajan_06259, C.cajan_12666, C.cajan_01163, C.cajan_20302, C.cajan_08300,
C.cajan_06723, C.cajan_25584, C.cajan_21856, C.cajan_18843, C.cajan_36387, C.cajan_29814, C.cajan_26661, C.cajan_02740, C.cajan_39219, C.cajan_17269, C.cajan_07967, C.cajan_44634, C.cajan_08486, C.cajan_07234, C.cajan_36966, C.cajan_22718, C.cajan_08579, C.cajan_09410, C.cajan_36351, C.cajan_13117, C.cajan_34622, C.cajan_16639, C.cajan_09780, C.cajan_08421, C.cajan_46611,
C.cajan_17759, C.cajan_02875, C.cajan_18994, C.cajan_12419, C.cajan_23981, C.cajan_17751, C.cajan_07916, C.cajan_02352, C.cajan_32731, C.cajan_01204, C.cajan_42157, C.cajan_04649, C.cajan_17425, C.cajan_21656, C.cajan_26000, C.cajan_00741, C.cajan_35974, C.cajan_26761, C.cajan_35760, C.cajan_15495, C.cajan_43386, C.cajan_31102, C.cajan_22661, C.cajan_44287, C.cajan_42378,
C.cajan_24016, C.cajan_03877, C.cajan_41268, C.cajan_03669, C.cajan_05288, C.cajan_09488, C.cajan_29321, C.cajan_01615, C.cajan_20598, C.cajan_27597, C.cajan_33384, C.cajan_12525, C.cajan_34668, C.cajan_06251, C.cajan_38571, C.cajan_29871, C.cajan_22519, C.cajan_39136, C.cajan_38583, C.cajan_10072, C.cajan_23520, C.cajan_27048, C.cajan_24492, C.cajan_16904, C.cajan_14081,
C.cajan_05786, C.cajan_38497, C.cajan_21253, C.cajan_18473, C.cajan_03548, C.cajan_31775, C.cajan_09206, C.cajan_01154, C.cajan_45818, C.cajan_20897, C.cajan_16658, C.cajan_02874, C.cajan_14411, C.cajan_22947, C.cajan_24194, C.cajan_08266, C.cajan_08544, C.cajan_25699, C.cajan_03376, C.cajan_44763, C.cajan_25016, C.cajan_09573, C.cajan_11784, C.cajan_12210, C.cajan_08824,
C.cajan_19987, C.cajan_13839, C.cajan_39901, C.cajan_07051, C.cajan_00375, C.cajan_39851, C.cajan_02158, C.cajan_44613, C.cajan_12301, C.cajan_11901, C.cajan_17935, C.cajan_41955, C.cajan_09605, C.cajan_44068, C.cajan_18284, C.cajan_04046, C.cajan_31139, C.cajan_35350, C.cajan_34597, C.cajan_07242, C.cajan_10148, C.cajan_21089, C.cajan_10902, C.cajan_36642, C.cajan_36287,
C.cajan_10511, C.cajan_19434, C.cajan_43385, C.cajan_26641, C.cajan_05874, C.cajan_02654, C.cajan_39156, C.cajan_24652, C.cajan_09019, C.cajan_05598, C.cajan_03750, C.cajan_13179, C.cajan_12578, C.cajan_41436, C.cajan_39450, C.cajan_38304, C.cajan_10393, C.cajan_12611, C.cajan_40031, C.cajan_41107, C.cajan_21588, C.cajan_04067, C.cajan_13483, C.cajan_48565, C.cajan_29523,
C.cajan_20163, C.cajan_18954, C.cajan_13751, C.cajan_46445, C.cajan_12740, C.cajan_48519, C.cajan_06428, C.cajan_09246, C.cajan_40402, C.cajan_43509, C.cajan_39049, C.cajan_39783, C.cajan_18592, C.cajan_05770, C.cajan_40591, C.cajan_05127, C.cajan_06923, C.cajan_18343, C.cajan_35984, C.cajan_23571, C.cajan_43211, C.cajan_16729, C.cajan_06801, C.cajan_07731, C.cajan_03611,
C.cajan_16075, C.cajan_41048, C.cajan_41829, C.cajan_04428, C.cajan_16998, C.cajan_40496, C.cajan_31790, C.cajan_07222, C.cajan_01393, C.cajan_21058, C.cajan_15518, C.cajan_15330, C.cajan_15142, C.cajan_09659, C.cajan_01599, C.cajan_23338, C.cajan_36377, C.cajan_17407, C.cajan_25611, C.cajan_19222, C.cajan_42375, C.cajan_27676, C.cajan_03577, C.cajan_32988, C.cajan_20162,
C.cajan_35236, C.cajan_25144, C.cajan_35237, C.cajan_26986, C.cajan_34550, C.cajan_28913, C.cajan_25746, C.cajan_30782, C.cajan_38094, C.cajan_42156, C.cajan_20939, C.cajan_08286, C.cajan_35473, C.cajan_46540, C.cajan_43506, C.cajan_03476, C.cajan_43903, C.cajan_13471, C.cajan_47077, C.cajan_17556, C.cajan_33494, C.cajan_39619, C.cajan_27759, C.cajan_07742, C.cajan_34382,
C.cajan_20438, C.cajan_17426, C.cajan_44717, C.cajan_47054, C.cajan_02598, C.cajan_23849, C.cajan_19173, C.cajan_19955, C.cajan_27555, C.cajan_09784, C.cajan_32734, C.cajan_36296, C.cajan_04252, C.cajan_33490, C.cajan_34118, C.cajan_41448, C.cajan_43387, C.cajan_37421, C.cajan_31886, C.cajan_16465, C.cajan_20421, C.cajan_24407, C.cajan_31394, C.cajan_12349, C.cajan_09938,
C.cajan_42794, C.cajan_18475, C.cajan_14782, C.cajan_25243, C.cajan_45242, C.cajan_19790, C.cajan_47265, C.cajan_26985, C.cajan_27694, C.cajan_43346, C.cajan_13937, C.cajan_06964, C.cajan_29496, C.cajan_14932, C.cajan_33424, C.cajan_28476, C.cajan_07572, C.cajan_26479, C.cajan_15186, C.cajan_25765, C.cajan_24396, C.cajan_44489, C.cajan_46609, C.cajan_37858, C.cajan_45071,
C.cajan_25725, C.cajan_04757, C.cajan_42622, C.cajan_46971, C.cajan_28635, C.cajan_19907, C.cajan_29783, C.cajan_02027, C.cajan_30906, C.cajan_21106, C.cajan_45127, C.cajan_18332, C.cajan_00939, C.cajan_22383, C.cajan_43533, C.cajan_14820, C.cajan_22700, C.cajan_47104, C.cajan_17582, C.cajan_29187, C.cajan_09396, C.cajan_16240, C.cajan_32950, C.cajan_17955, C.cajan_13913,
C.cajan_05335, C.cajan_45553, C.cajan_37732, C.cajan_12850, C.cajan_27515, C.cajan_12693, C.cajan_27765, C.cajan_46509, C.cajan_44429, C.cajan_27967, C.cajan_25842, C.cajan_03088, C.cajan_40321, C.cajan_23324, C.cajan_45593, C.cajan_28489, C.cajan_00152, C.cajan_45889, C.cajan_47698, C.cajan_13369, C.cajan_19574, C.cajan_20190, C.cajan_04116, C.cajan_27615, C.cajan_35847,
C.cajan_40939, C.cajan_31161, C.cajan_29472, C.cajan_17211, C.cajan_45488, C.cajan_29709, C.cajan_40102, C.cajan_14371, C.cajan_43397, C.cajan_35898, C.cajan_25242, C.cajan_32168, C.cajan_24529, C.cajan_40602, C.cajan_47767, C.cajan_28926, C.cajan_44557, C.cajan_09507, C.cajan_27410, C.cajan_23694, C.cajan_47924, C.cajan_47523, C.cajan_15780, C.cajan_34833, C.cajan_00450,
C.cajan_03140, C.cajan_20742, C.cajan_29577, C.cajan_29252, C.cajan_39393, C.cajan_45642, C.cajan_46327, C.cajan_07841, C.cajan_24108, C.cajan_37498, C.cajan_16129, C.cajan_24829, C.cajan_30539, C.cajan_28348, C.cajan_30677, C.cajan_23417, C.cajan_07437, C.cajan_22142, C.cajan_41604, C.cajan_42480, C.cajan_06981, C.cajan_20733, C.cajan_42544, C.cajan_03694, C.cajan_10649,
C.cajan_21028, C.cajan_07004, C.cajan_06642, C.cajan_26968, C.cajan_37850, C.cajan_11270, C.cajan_41038, C.cajan_25493, C.cajan_10843, C.cajan_24672, C.cajan_01277, C.cajan_25908, C.cajan_36574, C.cajan_28933, C.cajan_32913, C.cajan_43687, C.cajan_19332, C.cajan_15585, C.cajan_24209, C.cajan_18560, C.cajan_46504, C.cajan_03012, C.cajan_03417, C.cajan_01519, C.cajan_31221,
C.cajan_34725, C.cajan_21313, C.cajan_41701, C.cajan_43364, C.cajan_26421, C.cajan_45198, C.cajan_23261, C.cajan_14613, C.cajan_28734, C.cajan_19407, C.cajan_28732, C.cajan_00669, C.cajan_21252, C.cajan_17342, C.cajan_08820, C.cajan_06350, C.cajan_04461, C.cajan_13090, C.cajan_05616, C.cajan_31481, C.cajan_02967, C.cajan_08595, C.cajan_11947, C.cajan_11535, C.cajan_29820,
C.cajan_03986, C.cajan_35881, C.cajan_29420, C.cajan_12717, C.cajan_39678, C.cajan_32584, C.cajan_44664, C.cajan_42086, C.cajan_38423, C.cajan_27388, C.cajan_24278, C.cajan_21939, C.cajan_22572, C.cajan_43170, C.cajan_45878, C.cajan_06793, C.cajan_19509, C.cajan_07057, C.cajan_26886, C.cajan_02395, C.cajan_27504, C.cajan_01699, C.cajan_06470, C.cajan_25714, C.cajan_21643,
C.cajan_36475, C.cajan_40893, C.cajan_17511, C.cajan_37354, C.cajan_22616, C.cajan_38808, C.cajan_01541, C.cajan_38877, C.cajan_31284, C.cajan_33235
